A KEGG organism pathway
Organism: Streptantibioticus cattleyicolor NRRL 8057 = DSM 46488 (Prokaryotes > Bacteria > Actinomycetota > Streptantibioticus)
The steps and any description are KEGG's general ones. This genome's genes are matched to them by orthology.

[Genes]
- Amacr (SCAT_5100): Alpha-methylacyl-CoA racemase [K01796; EC 5.1.99.4]
- SCAT_p1214: putative Acyl-CoA oxidase [K00232; EC 1.3.3.6]
- SCAT_0757: Acyl-CoA synthetase [K01897; EC 6.2.1.3]
- fadD (SCAT_0898): putative acyl-CoA synthetase, long chain-fatty acid:CoA ligase [K01897; EC 6.2.1.3]
- SCAT_1259: Acyl-CoA synthetase [K01897; EC 6.2.1.3]
- SCAT_1601: putative long-chain fatty-acid CoA ligase [K01897; EC 6.2.1.3]
- SCAT_3468: putative long chain fatty acid:CoA ligase [K01897; EC 6.2.1.3]
- SCAT_4909: Acyl-CoA synthetase [K01897; EC 6.2.1.3]
- nudC (SCAT_4049): NADH pyrophosphatase [K03426; EC 3.6.1.22]
- SCAT_2906: D-amino acid oxidase (modular protein) [K00273; EC 1.4.3.3]
- SCAT_4156: D-amino acid oxidase [K00273; EC 1.4.3.3]
- SCAT_p0271: D-amino acid oxidase [K00273; EC 1.4.3.3]
- icd (SCAT_p1101): Isocitrate dehydrogenase [NADP] [K00031; EC 1.1.1.42]
- yngG (SCAT_1856): putative hydroxymethylglutaryl-CoA lyase [K01640; EC 4.1.3.4]
- katE (SCAT_0269): catalase 2 [K03781; EC 1.11.1.6]
- katA (SCAT_4071): vegetative catalase 1 [K03781; EC 1.11.1.6]
- katA (SCAT_4771): vegetative catalase 1 [K03781; EC 1.11.1.6]
- sodF (SCAT_p0640): Superoxide dismutase [Fe-Zn] 1 [K04564; EC 1.15.1.1]

This pathway is Peroxisome - Streptantibioticus cattleyicolor NRRL 8057 = DSM 46488.
KEGG pathway sct04146
Class: Cellular Processes > Transport and catabolism

Peroxisomes are essential organelles that play a key role in redox signalling and lipid homeostasis. They contribute to many crucial metabolic processes such as fatty acid oxidation, biosynthesis of ether lipids and free radical detoxification. The biogenesis of peroxisomes starts with the early peroxins PEX3, PEX16 and PEX19 and proceeds via several steps. The import of membrane proteins into peroxisomes needs PEX19 for recognition, targeting and insertion via docking at PEX3. Matrix proteins in the cytosol are recognized by peroxisomal targeting signals (PTS) and transported to the docking complex at the peroxisomal membrane. Peroxisomes' deficiencies lead to severe and often fatal inherited peroxisomal disorders (PD). PDs are usually classified in two groups. The first group is disorders of peroxisome biogenesis which include Zellweger syndrome, and the second group is single peroxisomal enzyme deficiencies.
